Starch and sucrose metabolism - Pantoea phytostimulans
KEGG pathway pphi00500
Organism: Pantoea phytostimulans (Prokaryotes > Bacteria > Enterobacteria > Pantoea)
Projected from a reference pathway through KEGG orthologs, so not all of it need apply to this organism.
Only part of this genome's gene assignments is listed here.
Class: Metabolism > Carbohydrate metabolism

Trehalose biosynthesis, D-glucose-1P => trehalose (module M00565, complete in this genome)
(1) D-Glucose 1-phosphate => ADP-glucose. ATP + D-Glucose 1-phosphate <=> Diphosphate + ADP-glucose (R00948, EC 2.7.7.27). Catalysed by glucose-1-phosphate adenylyltransferase: glgC (ACF2G4_12970).
(2) ADP-glucose => Amylose. ADP-glucose + Amylose <=> ADP + Amylose (R02421, EC 2.4.1.21). Catalysed by starch synthase: glgA (ACF2G4_12965).
(3) Amylose <=> Starch (R02110, EC 2.4.1.18). Catalysed by 1,4-alpha-glucan branching enzyme: glgB (ACF2G4_12980).
(4) Starch => Maltodextrin. Starch + n H2O <=> (n+1) Maltodextrin (R11261, EC 3.2.1.68). Catalysed by isoamylase: glgX (ACF2G4_18510).
(5) Maltodextrin <=> 1-alpha-D-[(1->4)-alpha-D-Glucosyl](n-1)-alpha-D-glucopyranoside (R01824, EC 5.4.99.15). Catalysed by (1->4)-alpha-D-glucan 1-alpha-D-glucosylmutase: treY (ACF2G4_18530).
(6) 1-alpha-D-[(1->4)-alpha-D-Glucosyl](n-1)-alpha-D-glucopyranoside => alpha,alpha-Trehalose. 1-alpha-D-[(1->4)-alpha-D-Glucosyl](n-1)-alpha-D-glucopyranoside + H2O <=> alpha,alpha-Trehalose + Maltodextrin (R11256, EC 3.2.1.141). Catalysed by maltooligosyltrehalose trehalohydrolase: treZ (ACF2G4_18525).

Glycogen degradation, glycogen => glucose-6P (module M00855, complete in this genome)
(1) Starch => D-Glucose 1-phosphate. Starch + Orthophosphate <=> Amylose + D-Glucose 1-phosphate (R02111, EC 2.4.1.1). Catalysed by glycogen phosphorylase: glgP (ACF2G4_12960), malP (ACF2G4_20380); 4-alpha-glucanotransferase: malQ (ACF2G4_12935), malQ (ACF2G4_20375); glycogen debranching enzyme: glgX (ACF2G4_12975).
(2) D-Glucose 1-phosphate <=> D-Glucose 6-phosphate (R08639, EC 5.4.2.2). Catalysed by phosphoglucomutase: pgm (ACF2G4_01530).

Further reactions
- D-Glucose 1-phosphate => UDP-glucose. UTP + D-Glucose 1-phosphate <=> Diphosphate + UDP-glucose (R00289, EC 2.7.7.9). Catalysed by UTP--glucose-1-phosphate uridylyltransferase: galU (ACF2G4_06100), galF (ACF2G4_07870).
- D-Glucose => D-Glucose 6-phosphate. ATP + D-Glucose <=> ADP + D-Glucose 6-phosphate (R00299, EC 2.7.1.2). Catalysed by glucokinase: glk (ACF2G4_09085); glucokinase: ACF2G4_19885.
- alpha,alpha-Trehalose => D-Glucose. alpha,alpha-Trehalose + H2O <=> 2 D-Glucose (R00010, EC 3.2.1.28). Catalysed by alpha,alpha-trehalase: treA (ACF2G4_03660), ACF2G4_11160.
- D-Glucose 6-phosphate <=> D-Fructose 6-phosphate (R00771, EC 5.3.1.9). Catalysed by glucose-6-phosphate isomerase: pgi (ACF2G4_15785).
- alpha,alpha'-Trehalose 6-phosphate => alpha,alpha-Trehalose. alpha,alpha'-Trehalose 6-phosphate + H2O <=> alpha,alpha-Trehalose + Orthophosphate (R02778, EC 3.1.3.12). Catalysed by trehalose 6-phosphate phosphatase: otsB (ACF2G4_06825).
- alpha,alpha-Trehalose => alpha,alpha'-Trehalose 6-phosphate. alpha,alpha-Trehalose + Protein N(pi)-phospho-L-histidine <=> alpha,alpha'-Trehalose 6-phosphate + Protein histidine (R02780, EC 2.7.1.201). Catalysed by sugar PTS system EIIA component: crr (ACF2G4_09230).
- 6-Phospho-beta-D-glucosyl-(1,4)-D-glucose => D-Glucose 6-phosphate + D-Glucose. 6-Phospho-beta-D-glucosyl-(1,4)-D-glucose + H2O <=> D-Glucose + D-Glucose 6-phosphate (R00839, EC 3.2.1.86). Catalysed by 6-phospho-beta-glucosidase: ACF2G4_10795, ACF2G4_19170.
- Starch <=> Dextrin + Maltose (R02112, EC 3.2.1.1). Catalysed by alpha-amylase: amyA (ACF2G4_06965).
- Maltose => Maltose 6'-phosphate. Protein N(pi)-phospho-L-histidine + Maltose <=> Protein histidine + Maltose 6'-phosphate (R04111, EC 2.7.1.208). Catalysed by sugar PTS system EIIA component: crr.
- Maltose => D-Glucose + Amylose. Amylose + n D-Glucose <=> n Maltose (R05196, EC 2.4.1.25). Catalysed by 4-alpha-glucanotransferase: malQ.
- Maltodextrin => Maltose. Maltodextrin + H2O <=> Maltose (R11262, EC 3.2.1.1). Catalysed by alpha-amylase: amyA.
- D-Fructose => D-Fructose 6-phosphate. ATP + D-Fructose <=> ADP + D-Fructose 6-phosphate (R00760, EC 2.7.1.4). Catalysed by fructokinase: mak (ACF2G4_00350).
- UDP-glucose => Cellulose. UDP-glucose + Cellulose <=> UDP + Cellulose (R02889, EC 2.4.1.12). Catalysed by cellulose synthase (UDP-forming): bcsA (ACF2G4_15050), bcsA (ACF2G4_15100).

Modules complete in this genome
- Trehalose biosynthesis, D-glucose-1P => trehalose (M00565)
- Glycogen degradation, glycogen => glucose-6P (M00855)
- Glycogen biosynthesis, glucose-1P => glycogen/starch (M00854)
